Organism: Streptomyces pristinaespiralis ATCC 25486. Proteins placed by automatic annotation (unreviewed entries).

Member: coproporphyrin ferrochelatase (EC 4.99.1.9). Genes: SSDG_01633 (B5H8R1)
  Fe-coproporphyrin III + 2 H(+) = coproporphyrin III + Fe(2+) [RHEA:49572]

Pathway: protoheme biosynthesis (porphyrin-containing compound metabolism) in Streptomyces pristinaespiralis ATCC 25486.
